Valine, leucine and isoleucine degradation - Sulfurisphaera ohwakuensis
KEGG pathway soh00280
Organism: Sulfurisphaera ohwakuensis (Prokaryotes > Archaea > Thermoproteota > Sulfurisphaera)
Projected from a reference pathway through KEGG orthologs, so not all of it need apply to this organism.
Class: Metabolism > Amino acid metabolism

Propanoyl-CoA metabolism, propanoyl-CoA => succinyl-CoA (module M00741, complete in this genome):
Step 1: Propanoyl-CoA => (S)-Methylmalonyl-CoA. ATP + Propanoyl-CoA + HCO3- <=> ADP + Orthophosphate + (S)-Methylmalonyl-CoA (R01859, EC 6.4.1.3). Catalysed by acetyl-CoA/propionyl-CoA carboxylase: D1869_02825; acetyl-CoA/propionyl-CoA carboxylase: D1869_02815; biotin carboxyl carrier protein: D1869_02820.
Step 2: (S)-Methylmalonyl-CoA <=> (R)-Methylmalonyl-CoA. (R)-Methylmalonyl-CoA <=> (S)-Methylmalonyl-CoA (R02765, EC 5.1.99.1). Catalysed by methylmalonyl-CoA/ethylmalonyl-CoA epimerase: mce (D1869_02615).
Step 3: (R)-Methylmalonyl-CoA <=> Succinyl-CoA (R00833, EC 5.4.99.2). Catalysed by methylmalonyl-CoA mutase, N-terminal domain: D1869_02610; methylmalonyl-CoA mutase, C-terminal domain: D1869_11500.

Further reactions:
  Enzyme N6-(dihydrolipoyl)lysine => Enzyme N6-(lipoyl)lysine. Enzyme N6-(dihydrolipoyl)lysine + NAD+ <=> Enzyme N6-(lipoyl)lysine + NADH + H+ (R07618, EC 1.8.1.4). Catalysed by dihydrolipoyl dehydrogenase: D1869_03310, D1869_08355, D1869_10505, D1869_10585.
  3-Methylbutanoyl-CoA => 3-Methylcrotonyl-CoA. 3-Methylbutanoyl-CoA + FAD <=> 3-Methylcrotonyl-CoA + FADH2 (R04095, EC 1.3.8.7). Catalysed by acyl-CoA dehydrogenase: D1869_14750.
  4-Methyl-2-oxopentanoate => 3-Methylbutanoyl-CoA. 4-Methyl-2-oxopentanoate + CoA + 2 Oxidized ferredoxin <=> 3-Methylbutanoyl-CoA + CO2 + 2 Reduced ferredoxin + H+ (R08566, EC 1.2.7.7). Catalysed by 2-oxoisovalerate ferredoxin oxidoreductase alpha subunit: D1869_08595.
  (S)-2-Methylbutanoyl-CoA => 2-Methylbut-2-enoyl-CoA. (S)-2-Methylbutanoyl-CoA + Acceptor <=> 2-Methylbut-2-enoyl-CoA + Reduced acceptor (R03172, EC 1.3.8.7). Catalysed by acyl-CoA dehydrogenase: D1869_14750.
  2-Methylbut-2-enoyl-CoA => (2S,3S)-3-Hydroxy-2-methylbutanoyl-CoA. (2S,3S)-3-Hydroxy-2-methylbutanoyl-CoA <=> 2-Methylbut-2-enoyl-CoA + H2O (R04204, EC 4.2.1.17). Catalysed by enoyl-CoA hydratase: D1869_13235.
  Acetyl-CoA <=> Acetoacetyl-CoA. 2 Acetyl-CoA <=> CoA + Acetoacetyl-CoA (R00238, EC 2.3.1.9). Catalysed by acetyl-CoA C-acetyltransferase: D1869_02405, D1869_07605, D1869_10190, D1869_10195, D1869_13245, D1869_14805, D1869_14890.
  Acetyl-CoA + Acetoacetyl-CoA => (S)-3-Hydroxy-3-methylglutaryl-CoA. (S)-3-Hydroxy-3-methylglutaryl-CoA + CoA <=> Acetyl-CoA + H2O + Acetoacetyl-CoA (R01978, EC 2.3.3.10). Catalysed by hydroxymethylglutaryl-CoA synthase: D1869_07600.
  2-Methylpropanoyl-CoA => 2-Methylprop-2-enoyl-CoA. 2-Methylpropanoyl-CoA + Acceptor <=> 2-Methylprop-2-enoyl-CoA + Reduced acceptor (R02661, EC 1.3.8.7). Catalysed by acyl-CoA dehydrogenase: D1869_14750.
  2-Methylprop-2-enoyl-CoA => (S)-3-Hydroxyisobutyryl-CoA. 2-Methylprop-2-enoyl-CoA + H2O <=> (S)-3-Hydroxyisobutyryl-CoA (R04224, EC 4.2.1.17). Catalysed by enoyl-CoA hydratase: D1869_13235.
  (S)-3-Hydroxyisobutyrate <=> (S)-Methylmalonate semialdehyde. (S)-3-Hydroxyisobutyrate + NAD+ <=> (S)-Methylmalonate semialdehyde + NADH + H+ (R05066, EC 1.1.1.31). Catalysed by 3-hydroxyisobutyrate dehydrogenase: D1869_02965.
  3-Methylcrotonyl-CoA <=> 3-Hydroxyisovaleryl-CoA. 3-Hydroxyisovaleryl-CoA <=> 3-Methylcrotonyl-CoA + H2O (R04137, EC 4.2.1.17). Catalysed by enoyl-CoA hydratase: D1869_13235.
  3-Methyl-2-oxobutanoic acid => 2-Methylpropanoyl-CoA. 3-Methyl-2-oxobutanoic acid + CoA + 2 Oxidized ferredoxin <=> 2-Methylpropanoyl-CoA + CO2 + 2 Reduced ferredoxin + H+ (R07160, EC 1.2.7.7). Catalysed by 2-oxoisovalerate ferredoxin oxidoreductase alpha subunit: D1869_08595.
  (S)-3-Methyl-2-oxopentanoic acid => (S)-2-Methylbutanoyl-CoA. (S)-3-Methyl-2-oxopentanoic acid + CoA + 2 Oxidized ferredoxin <=> (S)-2-Methylbutanoyl-CoA + CO2 + 2 Reduced ferredoxin + H+ (R08567, EC 1.2.7.7). Catalysed by 2-oxoisovalerate ferredoxin oxidoreductase alpha subunit: D1869_08595.

Modules complete in this genome:
  Propanoyl-CoA metabolism, propanoyl-CoA => succinyl-CoA (M00741)
